Carbohydrate-active enzymes of one genome, by CAZy family (locus or protein name [GenBank protein]).
Glycoside Hydrolases (GH) in 79 proteins; GlycosylTransferases (GT) in 33 proteins; Polysaccharide Lyases (PL) in 1 proteins; Carbohydrate Esterases (CE) in 3 proteins; Carbohydrate-Binding Modules (CBM) in 16 proteins

GH1 (8): I6K72_05800 [QRT31337.1]; I6K72_12010 [QRT29702.1]; I6K72_14290 [QRT30116.1]; I6K72_04245 [QRT31043.1]; I6K72_09615 [QRT29274.1]; I6K72_02390 [QRT30708.1]; I6K72_12540 [QRT29800.1]; I6K72_08035 (fragment) [QRT28981.1]
GH2 (7): I6K72_07200 [QRT31586.1]; I6K72_02690 [QRT30761.1]; I6K72_12755 [QRT29841.1]; I6K72_04235 (UidA) [QRT31041.1]; I6K72_00515 [QRT30385.1]; I6K72_12075 [QRT29712.1]; I6K72_00210 [QRT31684.1]
GH3 (8): I6K72_15110 [QRT30267.1]; I6K72_04380 [QRT31068.1]; I6K72_10855 [QRT29488.1]; I6K72_04365 [QRT31065.1]; I6K72_15130 [QRT30269.1]; I6K72_13995 [QRT30064.1]; I6K72_00530 [QRT30388.1]; I6K72_12710 [QRT29833.1]
GH5 (2): I6K72_13580 (fragment) [QRT31809.1]; I6K72_13585 (fragment) [QRT29985.1]
GH13 (4): I6K72_01545 [QRT30571.1]; I6K72_03735 [QRT30955.1]; I6K72_12600 [QRT29812.1]; I6K72_12625 (fragment) [QRT29817.1]
GH18 (1): I6K72_14975 [QRT30243.1]
GH23 (1): I6K72_04980 [QRT31183.1]
GH25+CBM50 (1): I6K72_14715 [QRT30197.1]
GH28 (2): I6K72_05475 (fragment) [QRT31279.1]; I6K72_05470 [QRT31278.1]
GH29 (2): I6K72_10640 [QRT29448.1]; I6K72_09130 [QRT29182.1]
GH31 (3): I6K72_14150 [QRT30092.1]; I6K72_02865 [QRT30796.1]; I6K72_02885 [QRT30800.1]
GH32 (4): I6K72_14470 [QRT30151.1]; I6K72_11210 [QRT29554.1]; I6K72_02450 [QRT30719.1]; I6K72_03750 [QRT30958.1]
GH36 (3): I6K72_04530 [QRT31098.1]; I6K72_04525 [QRT31097.1]; I6K72_03740 [QRT30956.1]
GH42 (1): I6K72_02445 [QRT30718.1]
GH43 (1): I6K72_12720 [QRT29835.1]
GH73+CBM50 (1): I6K72_14170 [QRT30096.1]
GH77 (1): I6K72_12610 (MalQ) [QRT29814.1]
GH78 (3): I6K72_15100 [QRT30265.1]; I6K72_00520 [QRT30386.1]; I6K72_15090 [QRT30263.1]
GH88 (1): I6K72_02645 [QRT30752.1]
GH94 (2): I6K72_15155 [QRT30274.1]; I6K72_15160 [QRT30275.1]
GH95 (4): I6K72_12570 [QRT29806.1]; I6K72_03090 [QRT30838.1]; I6K72_02395 [QRT30709.1]; I6K72_14155 [QRT30093.1]
GH98 (1): I6K72_14165 [QRT30095.1]
GH105 (1): I6K72_02845 [QRT30792.1]
GH112 (1): I6K72_11240 (GnpA) [QRT29560.1]
GH113 (1): I6K72_00965 [QRT30468.1]
GH133 (1): I6K72_12620 [QRT29816.1]
GH140 (1): I6K72_12545 [QRT29801.1]
GH151 (1): I6K72_14110 [QRT30085.1]
GH170 (1): I6K72_14295 [QRT30117.1]
GH172 (1): I6K72_13170 [QRT29919.1]
GH190 (1): I6K72_04470 [QRT31086.1]
GHnc (2): I6K72_03160 [QRT30849.1]; I6K72_05125 [QRT31212.1]
GT2 (11): I6K72_05265 [QRT31240.1]; I6K72_07705 [QRT28920.1]; I6K72_05210 [QRT31229.1]; I6K72_05280 [QRT31726.1]; I6K72_00370 [QRT30362.1]; I6K72_01590 [QRT30573.1]; I6K72_05190 [QRT31225.1]; I6K72_00365 [QRT30361.1]; I6K72_05285 [QRT31243.1]; I6K72_05325 [QRT31250.1]; I6K72_05120 [QRT31211.1]
GT2+GT2 (1): I6K72_05160 [QRT31219.1]
GT4 (5): I6K72_05260 [QRT31239.1]; I6K72_00925 [QRT30460.1]; I6K72_05185 [QRT31224.1]; I6K72_05310 [QRT31248.1]; I6K72_05275 [QRT31242.1]
GT5 (1): I6K72_08915 (GlgA) [QRT29140.1]
GT26 (1): I6K72_05305 [QRT31247.1]
GT28 (2): I6K72_14865 [QRT30225.1]; I6K72_10685 [QRT29457.1]
GT32 (1): I6K72_05320 [QRT31727.1]
GT35 (2): I6K72_15030 [QRT30254.1]; I6K72_12615 [QRT29815.1]
GT51 (2): I6K72_04585 [QRT31108.1]; I6K72_06035 [QRT31378.1]
GT119 (4): I6K72_09900 [QRT29325.1]; I6K72_09950 [QRT29335.1]; I6K72_07475 [QRT31638.1]; I6K72_08335 [QRT29035.1]
GT121 (1): I6K72_05270 [QRT31241.1]
GT125 (1): I6K72_05295 [QRT31245.1]
GTnc (1): I6K72_11595 [QRT29626.1]
PL12 (1): I6K72_02665 [QRT30756.1]
CE4 (2): I6K72_05605 [QRT31731.1]; I6K72_04405 [QRT31073.1]
CE9 (1): I6K72_04250 (NagA) [QRT31720.1]
CBM13 (2): I6K72_14240 [QRT30109.1]; I6K72_07715 [QRT28922.1]
CBM32 (1): I6K72_01780 [QRT30606.1]
CBM34+GH13 (3): I6K72_14375 [QRT30132.1]; I6K72_10815 [QRT29481.1]; I6K72_12605 [QRT29813.1]
CBM40+GH33 (1): I6K72_12500 [QRT29793.1]
CBM48+GH13 (2): I6K72_00500 (GlgB) [QRT30382.1]; I6K72_09710 [QRT29293.1]
CBM50 (3): I6K72_13685 [QRT30004.1]; I6K72_14275 [QRT30114.1]; I6K72_07570 [QRT31657.1]
CBM50+GH18 (1): I6K72_10380 [QRT29403.1]
CBMnc (1): I6K72_00250 [QRT30339.1]

This is Mediterraneibacter gnavus FDAARGOS_1342.